Organism: Fibrisoma limi BUZ 3. Proteins placed by automatic annotation (unreviewed entries).

Sub-pathway: sirohydrochlorin from precorrin-2
Step 1 of 1: precorrin-2 dehydrogenase (EC 1.3.1.76). Genes: BN8_01279 (I2GEG6)
  precorrin-2 + NAD(+) = sirohydrochlorin + NADH + 2 H(+) [RHEA:15613]

Pathway: siroheme biosynthesis (porphyrin-containing compound metabolism) in Fibrisoma limi BUZ 3.
